Fluorobenzoate degradation - Pusillimonas sp. T7-7
KEGG pathway put00364
Organism: Pusillimonas sp. T7-7 (Prokaryotes > Bacteria > Betaproteobacteria > Pusillimonas)
The steps and any description are KEGG's general ones. This genome's genes are matched to them by orthology.
Only part of this genome's gene assignments is listed here.
Class: Metabolism > Xenobiotics biodegradation and metabolism

[Reactions]
- 2-Bromomaleylacetate => 2-Maleylacetate. 2-Bromomaleylacetate + NADH + H+ <=> 2-Maleylacetate + NAD+ + Bromide (R07781, EC 1.3.1.32). Catalysed by maleylacetate reductase: PT7_2250.
- 5-Fluoromuconolactone => 2-Maleylacetate. 5-Fluoromuconolactone + H2O <=> 2-Maleylacetate + Hydrofluoric acid (R08120, EC 3.1.1.45). Catalysed by carboxymethylenebutenolidase: PT7_0456, PT7_0671.
- 4-Fluoromuconolactone => 2-Maleylacetate. 4-Fluoromuconolactone + H2O <=> 2-Maleylacetate + Hydrofluoric acid (R08121, EC 3.1.1.45). Catalysed by carboxymethylenebutenolidase: PT7_0456, PT7_0671.
